Pathway: Steroid degradation - Caulobacter flavus
KEGG pathway cfh00984
Organism: Caulobacter flavus (Prokaryotes > Bacteria > Alphaproteobacteria > Caulobacter)
Projected from a reference pathway through KEGG orthologs, so not all of it need apply to this organism.
Class: Metabolism > Xenobiotics biodegradation and metabolism

Reactions
3-[(3aS,4S,5R,7aS)-5-Hydroxy-7a-methyl-1-oxooctahydro-1H-inden-4-yl]-3-oxopropanoyl-CoA => Acetyl-CoA + (3aS,4S,5R,7aS)-5-Hydroxy-7a-methyl-1-oxooctahydro-1H-indene-4-carboxyl-CoA. 3-[(3aS,4S,5R,7aS)-5-Hydroxy-7a-methyl-1-oxooctahydro-1H-inden-4-yl]-3-oxopropanoyl-CoA + CoA <=> (3aS,4S,5R,7aS)-5-Hydroxy-7a-methyl-1-oxooctahydro-1H-indene-4-carboxyl-CoA + Acetyl-CoA (R13479, EC 2.3.1.16). Catalysed by acetyl-CoA acyltransferase: C1707_03900.
9-Carboxy-6-methyl-3,7-dioxononanoyl-CoA => Acetyl-CoA + 7-Carboxy-4-methyl-5-oxoheptanoyl-CoA. 9-Carboxy-6-methyl-3,7-dioxononanoyl-CoA + CoA <=> 7-Carboxy-4-methyl-5-oxoheptanoyl-CoA + Acetyl-CoA (R13483, EC 2.3.1.16). Catalysed by acetyl-CoA acyltransferase: C1707_03900.
(25R)-3-Oxocholest-4-en-26-oyl-CoA <=> (25S)-3-Oxocholest-4-en-26-oyl-CoA (R13462, EC 5.1.99.4). Catalysed by alpha-methylacyl-CoA racemase: C1707_17485.
3,24-Dioxocholest-4-en-26-oyl-CoA => Propanoyl-CoA + 3-Oxochol-4-en-24-oyl-CoA. 3,24-Dioxocholest-4-en-26-oyl-CoA + CoA <=> 3-Oxochol-4-en-24-oyl-CoA + Propanoyl-CoA (R13467, EC 2.3.1.16). Catalysed by acetyl-CoA acyltransferase: C1707_03900.
3,22-Dioxochol-4-en-24-oyl-CoA => Acetyl-CoA + 3-Oxopregnene-20-carboxyl-CoA. 3,22-Dioxochol-4-en-24-oyl-CoA + CoA <=> 3-Oxopregnene-20-carboxyl-CoA + Acetyl-CoA (R13471, EC 2.3.1.16). Catalysed by acetyl-CoA acyltransferase: C1707_03900.
